Organism: Paenibacillus aquistagni. Proteins placed by automatic annotation (unreviewed entries).

Sub-pathway: L-valine from pyruvate
Step 1 of 4: acetolactate synthase (EC 2.2.1.6). Genes: SAMN06295960_1819 (A0A1X7JWZ4), SAMN06295960_1820 (A0A1X7JXI5)
  2 pyruvate + H(+) = (2S)-2-acetolactate + CO2 [RHEA:25249]
Step 2 of 4: ketol-acid reductoisomerase (NADP(+)) (EC 1.1.1.86); ketol-acid reductoisomerase [NAD(P)(+)] (EC 1.1.1.383). Genes: ilvC (SAMN06295960_1818, A0A1X7JWT7)
  (2R)-2,3-dihydroxy-3-methylbutanoate + NADP(+) = (2S)-2-acetolactate + NADPH + H(+) [RHEA:22068]
  (2R,3R)-2,3-dihydroxy-3-methylpentanoate + NADP(+) = (S)-2-ethyl-2-hydroxy-3-oxobutanoate + NADPH + H(+) [RHEA:13493]
Step 3 of 4: dihydroxy-acid dehydratase (EC 4.2.1.9). Genes: ilvD (SAMN06295960_0134, A0A1X7I5R3)
  (2R)-2,3-dihydroxy-3-methylbutanoate = 3-methyl-2-oxobutanoate + H2O [RHEA:24809]
  (2R,3R)-2,3-dihydroxy-3-methylpentanoate = (S)-3-methyl-2-oxopentanoate + H2O [RHEA:27694]
Step 4 of 4: branched-chain-amino-acid transaminase (EC 2.6.1.42). Genes: ilvE (SAMN06295960_4569, A0A1X7LXI7)
  L-isoleucine + 2-oxoglutarate = (S)-3-methyl-2-oxopentanoate + L-glutamate [RHEA:24801]
  L-valine + 2-oxoglutarate = 3-methyl-2-oxobutanoate + L-glutamate [RHEA:24813]
  L-leucine + 2-oxoglutarate = 4-methyl-2-oxopentanoate + L-glutamate [RHEA:18321]

Pathway: L-valine biosynthesis (amino-acid biosynthesis) in Paenibacillus aquistagni.
